Phytohormone action > auxin > perception and signal transduction > transcriptional co-repressor (TPL/TPR)
Lactuca sativa, MapMan bin assignment (PLAZA 5.0)

Identifier: 11.2.2.3
Parent bin: Phytohormone action > auxin > perception and signal transduction

Genes assigned to this bin (5):
Lsat_1_v5_gn_5_63700, Lsat_1_v5_gn_5_8840, Lsat_1_v5_gn_5_96921, Lsat_1_v5_gn_7_73160, Lsat_1_v5_gn_8_62341
